Organism: Vreelandella nanhaiensis. Proteins placed by automatic annotation (unreviewed entries).

Sub-pathway: FMN from riboflavin (ATP route)
Step 1 of 1: riboflavin kinase (EC 2.7.1.26); FAD synthase (EC 2.7.7.2). Genes: ELY38_05545 (A0A3S0W6F6)
  riboflavin + ATP = FMN + ADP + H(+) [RHEA:14357]
  FMN + ATP + H(+) = FAD + diphosphate [RHEA:17237]

Pathway: FMN biosynthesis (cofactor biosynthesis) in Vreelandella nanhaiensis.
